1577792.3 (emmamglass/ProbioticsAndWomensHealth): Nicotinate and nicotinamide metabolism
Organism: Terrisporobacter othiniensis
16 reactions and 20 genes.
The model file names no subsystems; reactions are grouped by the subsystem or pathway that their identifiers have in BiGG, VMH, KEGG or MetaCyc, so a group may be only a fragment of its pathway.
The model names genes by KEGG entries, such as roc:HF520_01785. These are probably homologs, not this organism's own genes.

1. Rxnbwi-19.X (rxn38696_c), EC 2.7.1.23
   ATP + NAD ⇌ NADP + ADP + H+  (cytosol)
   Genes: roc:HF520_01785 or roc:HF520_02530

2. Maleamate Amidohydrolase (rxn02523_c), EC 3.5.1.107
   Maleate + NH3 ⇌ Maleamate + H2O  (cytosol)
   Genes: psor:RSJ16_02180

3. L-Aspartate Oxidase (rxn20003_c), EC 1.4.3.16
   O2 + L-Aspartate → H2O2 + Iminoaspartate  (cytosol)
   Genes: csr:Cspa_c08740

4. Quinolinate Synthase (rxn20661_c), EC 2.5.1.72
   Iminoaspartate + Glycerone-phosphate → 2 H2O + Phosphate + H+ + Quinolinate  (cytosol)
   Genes: cbt:CLH_2773

5. Atp:Nicotinamide-Nucleotide Adenylyltransferase, Nucleus (rxn35311_c), EC 2.7.7.1, 2.7.7.18
   Nicotinamide ribonucleotide + ATP ⇌ NAD + PPi  (cytosol)
   Genes: mul:MUL_3692 or smf:Smon_0517 or roc:HF520_02995 or clt:CM240_1495

6. Atp:Nicotinamide-Nucleotide Adenylyltransferase, Nucleus (rxn35310_c), EC 2.7.7.1, 2.7.7.18
   Nicotinate ribonucleotide + ATP → Deamido-NAD + PPi  (cytosol)
   Genes: mul:MUL_3692 or smf:Smon_0517 or roc:HF520_02995 or clt:CM240_1495

7. Nad(+) Synthetase (rxn32216_c), EC 6.3.1.5, 6.3.5.1
   ATP + NH3 + Deamido-NAD → NAD + PPi + AMP + 2 H+  (cytosol)
   Genes: phx:KGNDJEFE_02042

8. Nicotinate D-ribonucleoside:orthophosphate ribosyltransferase (rxn01647_c), EC 2.4.2.1
   Nicotinate D-ribonucleoside + Phosphate ⇌ Niacin + H+ + Ribose 1-phosphate  (cytosol)
   Genes: roc:HF520_05740 or psor:RSJ16_10535

9. Nicotinate Phosphoribosyltransferase (rxn31946_c), EC 2.4.2.11
   PPi + Nicotinate ribonucleotide ⇌ PRPP + Niacin  (cytosol)
   Genes: roc:HF520_14065 or aaxa:NCTC10138_01451

10. Nicotinamidase (rxn38280_c), EC 3.5.1.19, 3.5.1.4
   H2O + Nicotinamide ⇌ NH3 + Niacin  (cytosol)
   Genes: tme:Tmel_0073

11. N-Ribosylnicotinamide:orthophosphate ribosyltransferase (rxn01646_c), EC 2.4.2.1
   N-Ribosylnicotinamide + Phosphate ⇌ Nicotinamide + H+ + Ribose 1-phosphate  (cytosol)
   Genes: roc:HF520_05740 or psor:RSJ16_10535

12. ATP:N-ribosylnicotinamide 5'-phosphotransferase (rxn01671_c), EC 2.7.1.22
   ATP + N-Ribosylnicotinamide ⇌ ADP + H+ + Nicotinamide ribonucleotide  (cytosol)
   Genes: smf:Smon_0517

13. Nicotinamide ribonucleotide phosphohydrolase (rxn30860_c), EC 3.1.3.5
   H2O + Nicotinamide ribonucleotide ⇌ Phosphate + N-Ribosylnicotinamide  (cytosol)
   Genes: roc:HF520_03880 or bsaf:BSL056_04610

14. N-ribosylnicotinamide ribohydrolase (rxn15165_c), EC 3.2.2.-, 3.2.2.1
   H2O + N-Ribosylnicotinamide → beta-D-Ribofuranose + H+ + Nicotinamide  (cytosol)
   Genes: csci:HDCHBGLK_01894 or cdc:CD196_1605

15. Nicotinamide-D-ribonucleotide amidohydrolase (rxn01669_c), EC 3.5.1.42
   H2O + Nicotinamide ribonucleotide ⇌ NH3 + Nicotinate ribonucleotide  (cytosol)
   Genes: roc:HF520_08120

16. Nicotinate D-ribonucleotide phosphohydrolase (rxn02400_c), EC 3.1.3.5
   H2O + Nicotinate ribonucleotide → Phosphate + Nicotinate D-ribonucleoside  (cytosol)
   Genes: roc:HF520_03880 or bsaf:BSL056_04610

Genes: mul:MUL_3692, smf:Smon_0517, roc:HF520_02995, clt:CM240_1495, roc:HF520_05740, psor:RSJ16_10535, csci:HDCHBGLK_01894, cdc:CD196_1605, roc:HF520_14065, aaxa:NCTC10138_01451, cbt:CLH_2773, phx:KGNDJEFE_02042, roc:HF520_01785, roc:HF520_02530, roc:HF520_03880, bsaf:BSL056_04610, roc:HF520_08120, psor:RSJ16_02180, tme:Tmel_0073, csr:Cspa_c08740